Mismatch repair - Mycobacterium orygis
KEGG pathway mory03430
Organism: Mycobacterium orygis (Prokaryotes > Bacteria > Actinomycetota > Mycobacterium)
Projected from a reference pathway through KEGG orthologs, so not all of it need apply to this organism.
Only part of this genome's gene assignments is listed here.
Class: Genetic Information Processing > Replication and repair

[Genes]
  ligA (MO_003156): DNA ligase (NAD+) [K01972; EC 6.5.1.2]
  dnaE (MO_001660): DNA polymerase III subunit alpha [K02337; EC 2.7.7.7]
  dnaN (MO_000002): DNA polymerase III subunit beta [K02338; EC 2.7.7.7]
  MO_002531: DNA polymerase III subunit delta [K02340; EC 2.7.7.7]
  MO_003795: DNA polymerase III subunit delta' [K02341; EC 2.7.7.7]
  MO_003868: DNA polymerase III subunit epsilon [K02342; EC 2.7.7.7]
  MO_003878: DNA polymerase III subunit gamma/tau [K02343; EC 2.7.7.7]
  xseA (MO_001190): exodeoxyribonuclease VII large subunit [K03601; EC 3.1.11.6]
  MO_001189: exodeoxyribonuclease VII small subunit [K03602; EC 3.1.11.6]
  pcrA (MO_001013): ATP-dependent DNA helicase UvrD/PcrA/SRS2 [K03657; EC 5.6.2.4]
  uvrD2 (MO_003339): ATP-dependent DNA helicase UvrD/PcrA/SRS2 [K03657; EC 5.6.2.4]
  adnB (MO_003343): ATP-dependent DNA helicase UvrD/PcrA/SRS2 [K03657; EC 5.6.2.4]
